# MELTF
Organism: Pan troglodytes

Ligands in cell-cell communication lists:
PLG: listed by ConnectomeDB2025; inferred from the human pair; PMID 15936756